Pathway: Tyrosine metabolism - Coregonus clupeaformis (lake whitefish)
KEGG pathway cclu00350
Organism: Coregonus clupeaformis (lake whitefish) (Eukaryotes > Animals > Fishes > other Teleostei)
Projected from a reference pathway through KEGG orthologs, so not all of it need apply to this organism.
Class: Metabolism > Amino acid metabolism

[Thyroid hormone biosynthesis, tyrosine => triiodothyronine/thyroxine (module M00043, complete in this genome)]
1. L-Tyrosine => 3-Iodo-L-tyrosine. Hydroiodic acid + 3-Iodo-L-tyrosine <=> Iodine + L-Tyrosine (R03539, EC 1.11.1.8). Catalysed by thyroid peroxidase: epx (121540756), tpo (121544226).
2. 3-Iodo-L-tyrosine => 3,5-Diiodo-L-tyrosine. Hydroiodic acid + 3,5-Diiodo-L-tyrosine <=> 3-Iodo-L-tyrosine + Iodine (R03973, EC 1.11.1.8). Catalysed by thyroid peroxidase: epx, tpo.
3. 3,5-Diiodo-L-tyrosine => Triiodothyronine. 3-Iodo-L-tyrosine + 3,5-Diiodo-L-tyrosine + Hydrogen peroxide <=> Triiodothyronine + Dehydroalanine + 2 H2O (R03953, EC 1.11.1.8). Catalysed by thyroid peroxidase: epx, tpo.
4. From the product of step 2: 3,5-Diiodo-L-tyrosine => Thyroxine. 2 3,5-Diiodo-L-tyrosine + Hydrogen peroxide <=> Thyroxine + Dehydroalanine + 2 H2O (R03208, EC 1.11.1.8). Catalysed by thyroid peroxidase: epx, tpo.

[Catecholamine biosynthesis, tyrosine => dopamine => noradrenaline => adrenaline (module M00042, complete in this genome)]
1. L-Tyrosine => 3,4-Dihydroxy-L-phenylalanine. Reaction R00731 or R01815. No gene is listed for this step.
2. 3,4-Dihydroxy-L-phenylalanine => Dopamine. 3,4-Dihydroxy-L-phenylalanine <=> Dopamine + CO2 (R02080, EC 4.1.1.28). Catalysed by aromatic-L-amino-acid/L-tryptophan decarboxylase: 121570070.
3. Dopamine => L-Noradrenaline. Dopamine + 2 Ascorbate + Oxygen <=> L-Noradrenaline + 2 Monodehydroascorbate + H2O (R02535, EC 1.14.17.1). Catalysed by dopamine beta-monooxygenase: 121573457.
4. L-Noradrenaline => L-Adrenaline. S-Adenosyl-L-methionine + L-Noradrenaline <=> S-Adenosyl-L-homocysteine + L-Adrenaline (R02533, EC 2.1.1.28). Catalysed by phenylethanolamine N-methyltransferase: 121582224.

[Tyrosine degradation, tyrosine => homogentisate (module M00044, partly present)]
1. L-Tyrosine => 3-(4-Hydroxyphenyl)pyruvate. L-Tyrosine + 2-Oxoglutarate <=> 3-(4-Hydroxyphenyl)pyruvate + L-Glutamate (R00734, EC 2.6.1.1, 2.6.1.5). Catalysed by tyrosine aminotransferase: 121531815, 121576697; aspartate aminotransferase, cytoplasmic: 121533211, 121547086, 121574926, got1l1 (121587347); aspartate aminotransferase, mitochondrial: 121531881, got2b (121558012), 121576635. Alternatively: L-Tyrosine + H2O + Oxygen <=> 3-(4-Hydroxyphenyl)pyruvate + Ammonia + Hydrogen peroxide (R00729, EC 1.4.3.2). Catalysed by L-amino-acid oxidase: 121532047, 121565117, 121567622.
2. 3-(4-Hydroxyphenyl)pyruvate => Homogentisate. Reaction R02521. No gene is listed for this step.
3. Homogentisate => 4-Maleylacetoacetate. Homogentisate + Oxygen <=> 4-Maleylacetoacetate (R02519, EC 1.13.11.5). Catalysed by homogentisate 1,2-dioxygenase: 121569338.
4. 4-Maleylacetoacetate <=> 4-Fumarylacetoacetate (R03181, EC 5.2.1.2). Catalysed by maleylacetoacetate isomerase: 121539296.
5. 4-Fumarylacetoacetate => Acetoacetate + Fumarate. Reaction R01364. No gene is listed for this step.

[Further reactions]
- 3,4-Dihydroxyphenylacetaldehyde => 3,4-Dihydroxyphenylacetate. 3,4-Dihydroxyphenylacetaldehyde + NAD+ + H2O <=> 3,4-Dihydroxyphenylacetate + NADH + H+ (R03300, EC 1.2.1.5). Catalysed by aldehyde dehydrogenase (NAD(P)+): 121550413, aldh3b4 (121584526), 123482507, 123482527.
- 3,4-Dihydroxyphenylacetate => Homovanillate. S-Adenosyl-L-methionine + 3,4-Dihydroxyphenylacetate <=> S-Adenosyl-L-homocysteine + Homovanillate (R03304, EC 2.1.1.6). Catalysed by catechol O-methyltransferase: comta (121546070), 121557665, tomt (121568356), 121578673.
- 3,4-Dihydroxyphenylacetaldehyde => 3,4-Dihydroxyphenylacetate. 3,4-Dihydroxyphenylacetaldehyde + NADP+ + H2O <=> 3,4-Dihydroxyphenylacetate + NADPH + H+ (R03302, EC 1.2.1.5). Catalysed by aldehyde dehydrogenase (NAD(P)+): 121550413, aldh3b4, 123482507, 123482527.
- L-Dopachrome <=> 5,6-Dihydroxyindole-2-carboxylate (R03673, EC 5.3.3.12). Catalysed by dopachrome tautomerase: 121536738, 121554972.
- 5,6-Dihydroxyindole-2-carboxylate => 5,6-Indolequinone-2-carboxylic acid. 2 5,6-Dihydroxyindole-2-carboxylate + Oxygen <=> 2 5,6-Indolequinone-2-carboxylic acid + 2 H2O (R08965, EC 1.14.18.-). Catalysed by tyrosinase-related protein 1: 121554582, 121572098.
- L-Tyrosine => Tyramine. L-Tyrosine <=> Tyramine + CO2 (R00736, EC 4.1.1.28). Catalysed by aromatic-L-amino-acid/L-tryptophan decarboxylase: 121570070.
- Tyramine => 4-Hydroxyphenylacetaldehyde. Tyramine + H2O + Oxygen <=> 4-Hydroxyphenylacetaldehyde + Ammonia + Hydrogen peroxide (R02382, EC 1.4.3.21, 1.4.3.4). Catalysed by monoamine oxidase: 121536585, maoa (121554721), si:ch211-127i16.2 (121582443); primary-amine oxidase: 121550305, 121570423.
- 4-Hydroxyphenylacetaldehyde <=> 4-Hydroxyphenylacetate. 4-Hydroxyphenylacetaldehyde + NAD+ + H2O <=> 4-Hydroxyphenylacetate + NADH + H+ (R02695, EC 1.2.1.5). Catalysed by aldehyde dehydrogenase (NAD(P)+): 121550413, aldh3b4, 123482507, 123482527.
- 3-Fumarylpyruvate => Pyruvate + Fumarate. 3-Fumarylpyruvate + H2O <=> Fumarate + Pyruvate (R01085, EC 3.7.1.5). Catalysed by acylpyruvate hydrolase: 121568796.
- Gentisate aldehyde => 2,5-Dihydroxybenzoate. 2,5-Dihydroxybenzoate + Hydrogen peroxide <=> Gentisate aldehyde + Oxygen + H2O (R02657, EC 1.2.3.1). Catalysed by aldehyde oxidase: aox5 (121556372), aox6 (121556373).
- 4-Hydroxyphenylacetaldehyde <=> 4-Hydroxyphenylacetate. 4-Hydroxyphenylacetaldehyde + NADP+ + H2O <=> 4-Hydroxyphenylacetate + NADPH + H+ (R02697, EC 1.2.1.5). Catalysed by aldehyde dehydrogenase (NAD(P)+): 121550413, aldh3b4, 123482507, 123482527.
- Dopamine => 3,4-Dihydroxyphenylacetaldehyde. Dopamine + H2O + Oxygen <=> 3,4-Dihydroxyphenylacetaldehyde + Ammonia + Hydrogen peroxide (R04300, EC 1.4.3.21, 1.4.3.4). Catalysed by monoamine oxidase: 121536585, maoa, si:ch211-127i16.2; primary-amine oxidase: 121550305, 121570423.
- Dopamine => 3-Methoxytyramine. S-Adenosyl-L-methionine + Dopamine <=> S-Adenosyl-L-homocysteine + 3-Methoxytyramine (R04301, EC 2.1.1.6). Catalysed by catechol O-methyltransferase: comta, 121557665, tomt, 121578673.
- 3-Methoxytyramine => 3-Methoxy-4-hydroxyphenylacetaldehyde. 3-Methoxytyramine + H2O + Oxygen <=> 3-Methoxy-4-hydroxyphenylacetaldehyde + Hydrogen peroxide + Ammonia (R04890, EC 1.4.3.4). Catalysed by monoamine oxidase: 121536585, maoa, si:ch211-127i16.2.
- 3-Methoxy-4-hydroxyphenylacetaldehyde => Homovanillate. 3-Methoxy-4-hydroxyphenylacetaldehyde + NAD+ + H2O <=> Homovanillate + NADH + H+ (R04888, EC 1.2.1.5). Catalysed by aldehyde dehydrogenase (NAD(P)+): 121550413, aldh3b4, 123482507, 123482527.
- 3-Methoxy-4-hydroxyphenylacetaldehyde => Homovanillate. 3-Methoxy-4-hydroxyphenylacetaldehyde + NADP+ + H2O <=> Homovanillate + NADPH + H+ (R04889, EC 1.2.1.5). Catalysed by aldehyde dehydrogenase (NAD(P)+): 121550413, aldh3b4, 123482507, 123482527.
- L-Noradrenaline => 3,4-Dihydroxymandelaldehyde. L-Noradrenaline + H2O + Oxygen <=> 3,4-Dihydroxymandelaldehyde + Ammonia + Hydrogen peroxide (R02532, EC 1.4.3.4). Catalysed by monoamine oxidase: 121536585, maoa, si:ch211-127i16.2.
- 3,4-Dihydroxymandelaldehyde <=> 3,4-Dihydroxymandelate. 3,4-Dihydroxymandelaldehyde + NAD+ + H2O <=> 3,4-Dihydroxymandelate + NADH + H+ (R04882, EC 1.2.1.5). Catalysed by aldehyde dehydrogenase (NAD(P)+): 121550413, aldh3b4, 123482507, 123482527.
- 3,4-Dihydroxymandelate <=> 3-Methoxy-4-hydroxymandelate. S-Adenosyl-L-methionine + 3,4-Dihydroxymandelate <=> S-Adenosyl-L-homocysteine + 3-Methoxy-4-hydroxymandelate (R04887, EC 2.1.1.6). Catalysed by catechol O-methyltransferase: comta, 121557665, tomt, 121578673.
- 3,4-Dihydroxymandelaldehyde <=> 3,4-Dihydroxymandelate. 3,4-Dihydroxymandelaldehyde + NADP+ + H2O <=> 3,4-Dihydroxymandelate + NADPH + H+ (R04883, EC 1.2.1.5). Catalysed by aldehyde dehydrogenase (NAD(P)+): 121550413, aldh3b4, 123482507, 123482527.
- L-Noradrenaline => L-Normetanephrine. S-Adenosyl-L-methionine + L-Noradrenaline <=> S-Adenosyl-L-homocysteine + L-Normetanephrine (R02534, EC 2.1.1.6). Catalysed by catechol O-methyltransferase: comta, 121557665, tomt, 121578673.
- L-Normetanephrine => 3-Methoxy-4-hydroxyphenylglycolaldehyde. L-Normetanephrine + H2O + Oxygen <=> 3-Methoxy-4-hydroxyphenylglycolaldehyde + Ammonia + Hydrogen peroxide (R04893, EC 1.4.3.4). Catalysed by monoamine oxidase: 121536585, maoa, si:ch211-127i16.2.
- 3-Methoxy-4-hydroxyphenylglycolaldehyde => 3-Methoxy-4-hydroxymandelate. 3-Methoxy-4-hydroxyphenylglycolaldehyde + NAD+ + H2O <=> 3-Methoxy-4-hydroxymandelate + NADH + H+ (R04891, EC 1.2.1.5). Catalysed by aldehyde dehydrogenase (NAD(P)+): 121550413, aldh3b4, 123482507, 123482527.
- 3-Methoxy-4-hydroxyphenylglycolaldehyde => 3-Methoxy-4-hydroxymandelate. 3-Methoxy-4-hydroxyphenylglycolaldehyde + NADP+ + H2O <=> 3-Methoxy-4-hydroxymandelate + NADPH + H+ (R04892, EC 1.2.1.5). Catalysed by aldehyde dehydrogenase (NAD(P)+): 121550413, aldh3b4, 123482507, 123482527.
- L-Adrenaline => 3,4-Dihydroxymandelaldehyde. L-Adrenaline + H2O + Oxygen <=> 3,4-Dihydroxymandelaldehyde + Methylamine + Hydrogen peroxide (R02919, EC 1.4.3.4). Catalysed by monoamine oxidase: 121536585, maoa, si:ch211-127i16.2.
- L-Adrenaline => L-Metanephrine. S-Adenosyl-L-methionine + L-Adrenaline <=> S-Adenosyl-L-homocysteine + L-Metanephrine (R02920, EC 2.1.1.6). Catalysed by catechol O-methyltransferase: comta, 121557665, tomt, 121578673.
- L-Metanephrine => 3-Methoxy-4-hydroxyphenylglycolaldehyde. L-Metanephrine + H2O + Oxygen <=> 3-Methoxy-4-hydroxyphenylglycolaldehyde + Hydrogen peroxide + Methylamine (R04894, EC 1.4.3.4). Catalysed by monoamine oxidase: 121536585, maoa, si:ch211-127i16.2.
- 3,4-Dihydroxyphenylethyleneglycol <=> 3,4-Dihydroxymandelaldehyde. 3,4-Dihydroxyphenylethyleneglycol + NAD+ <=> 3,4-Dihydroxymandelaldehyde + NADH + H+ (R04880, EC 1.1.1.1). Catalysed by S-(hydroxymethyl)glutathione dehydrogenase / alcohol dehydrogenase: adh8a (121539424), 121541572.
- 3,4-Dihydroxyphenylethyleneglycol => 3-Methoxy-4-hydroxyphenylethyleneglycol. S-Adenosyl-L-methionine + 3,4-Dihydroxyphenylethyleneglycol <=> S-Adenosyl-L-homocysteine + 3-Methoxy-4-hydroxyphenylethyleneglycol (R04881, EC 2.1.1.6). Catalysed by catechol O-methyltransferase: comta, 121557665, tomt, 121578673.

[Modules complete in this genome]
- Thyroid hormone biosynthesis, tyrosine => triiodothyronine/thyroxine (M00043)
- Catecholamine biosynthesis, tyrosine => dopamine => noradrenaline => adrenaline (M00042)
